S-adenosyl-L-methionine biosynthesis in Capnocytophaga felis

Class: Amino-acid biosynthesis. Proteins placed by automatic annotation (unreviewed entries).

Sub-pathway: S-adenosyl-L-methionine from L-methionine
Step 1 of 1: methionine adenosyltransferase (EC 2.5.1.6). Genes: metK (RCZ01_21140, A0A5M4BBU6)
  L-methionine + ATP + H2O = S-adenosyl-L-methionine + phosphate + diphosphate [RHEA:21080]
